Organism: Noviherbaspirillum denitrificans. Proteins placed by automatic annotation (unreviewed entries).

Other members. Genes: acpP (AYR66_24050, A0A254THJ3)

Pathway: KDO(2)-lipid A biosynthesis (glycolipid biosynthesis) in Noviherbaspirillum denitrificans.
